Organism: Serpula lacrymans var. lacrymans S7.3. Proteins placed by automatic annotation (unreviewed entries).

Other members. Genes: SERLA73DRAFT_48385 (F8PQN5)

Pathway: 7,8-dihydroneopterin triphosphate biosynthesis (cofactor biosynthesis) in Serpula lacrymans var. lacrymans S7.3.
